One subsystem of AGORA2 Coprococcus comes ERR1022290, a genome-scale metabolic model of Coprococcus comes ERR1022290, version 2.01: 5 reactions and 10 genes.

reaction | equation | compartment | EC | gene rule | PMID
D-Fructose 1-Phosphate D-Glyceraldehyde-3-Phosphate-Lyase | D-Fructose 1-phosphate ⇌ Dihydroxyacetone phosphate + D-Glyceraldehyde | cytosol | 4.1.2.13 | ERR1022290.contigs.RAST.CDS.1264 or ERR1022290.contigs.RAST.CDS.197 | -
Hexokinase (D-Fructose:ATP) | ATP + D-Fructose → ADP + D-Fructose 6-phosphate + H+ | cytosol | 2.7.1.1, 2.7.1.4 | ERR1022290.contigs.RAST.CDS.1075 or ERR1022290.contigs.RAST.CDS.3182 or ERR1022290.contigs.RAST.CDS.2669 or ERR1022290.contigs.RAST.CDS.993 | -
D-Fructose-6-phosphate D-erythrose-4-phosphate-lyase | D-Fructose 6-phosphate + phosphate → Acetyl phosphate + D-Erythrose 4-phosphate + H2O | cytosol | 4.1.2.22 | ERR1022290.contigs.RAST.CDS.1528 | -
Alpha-galactosidase (EC 3.2.1.22) | H2O + mannotriose (beta-1,4) ⇌ D-Galactose + Melibiose | cytosol | 3.2.1.22 | ERR1022290.contigs.RAST.CDS.3094 or ERR1022290.contigs.RAST.CDS.2127 | -
Phosphomannomutase | D-Mannose 1-phosphate ⇌ D-Mannose 6-phosphate | cytosol | 5.4.2.8 | ERR1022290.contigs.RAST.CDS.285 | -

Subsystem: Fructose and mannose metabolism